RNA biosynthesis > RNA polymerase II-dependent transcription > transcription termination > R-loop removal > R-loop reader protein (ALBA1/2)
Carica papaya, MapMan bin assignment (PLAZA 5.0)

Identifier: 15.3.6.2.1
Parent bin: RNA biosynthesis > RNA polymerase II-dependent transcription > transcription termination > R-loop removal

Genes assigned to this bin (5):
- Cpa.g.sc115.7
- Cpa.g.sc117.49
- Cpa.g.sc117.50
- Cpa.g.sc58.51
- Cpa.g.sc75.47
